Organism: Trichophyton interdigitale MR816. Proteins placed by automatic annotation (unreviewed entries).

Sub-pathway: dehydro-D-arabinono-1,4-lactone from D-arabinose
Step 2 of 2: D-arabinono-1,4-lactone oxidase (EC 1.1.3.37). Genes: H109_00991 (A0A059JHJ5)
  D-arabinono-1,4-lactone + O2 = dehydro-D-arabinono-1,4-lactone + H2O2 + H(+) [RHEA:23756]

Pathway: D-erythroascorbate biosynthesis (cofactor biosynthesis) in Trichophyton interdigitale MR816.
